# Amino acid metabolism > biosynthesis > aspartate family > aspartate-derived amino acids > isoleucine > ketol-acid reductoisomerase

Organism: Marchantia polymorpha
Source: MapMan bin assignment (PLAZA 5.0)

Genes assigned to this bin (1):
- Mapoly0019s0065

Identifier: 4.1.2.2.8.4
Parent bin: Amino acid metabolism > biosynthesis > aspartate family > aspartate-derived amino acids > isoleucine
